Vibrio_splendidus_S51_bc46_testmultiplegenomes (TheMEMOLab/SalmonMicrobialGenomeAtlas_SMGA): Glycerophospholipid metabolism
Organism: Vibrio splendidus
5 reactions and 4 genes.
The model file names no subsystems; reactions are grouped by the subsystem or pathway that their identifiers have in BiGG, VMH, KEGG or MetaCyc, so a group may be only a fragment of its pathway.

- H2O + Sn-Glycero-3-phosphocholine -> H+ + Glycerol 3-phosphate + Choline in the cytosol. sn Glycero 3 phosphocholine glycerophosphohydrolase (EC 3.1.4.2, 3.1.4.46), encoded by Vibrio_splendidus_S51_bc46__testmultiplegenomes.RAST.CDS.4576 or Vibrio_splendidus_S51_bc46__testmultiplegenomes.RAST.CDS.4517.
- NAD+ + Glycerol 3-phosphate <-> H+ + NADH + Dihydroxyacetone phosphate in the cytosol. sn Glycerol 3 phosphate NAD plus 2 oxidoreductase (EC 1.1.1.8, 1.1.1.94), encoded by Vibrio_splendidus_S51_bc46__testmultiplegenomes.RAST.CDS.198.
- NADP+ + Glycerol 3-phosphate <-> H+ + NADPH + Dihydroxyacetone phosphate in the cytosol. sn Glycerol 3 phosphate NADP plus 2 oxidoreductase (EC 1.1.1.94), encoded by Vibrio_splendidus_S51_bc46__testmultiplegenomes.RAST.CDS.198.
- H+ + FAD + Glycerol 3-phosphate <-> FADH2 + Dihydroxyacetone phosphate in the cytosol. sn Glycerol 3 phosphate acceptor 2 oxidoreductase (EC 1.1.5.3, 1.1.99.5), encoded by Vibrio_splendidus_S51_bc46__testmultiplegenomes.RAST.CDS.4068.
- H2O + Sn-Glycero-3-phosphoethanolamine -> H+ + Glycerol 3-phosphate + Ethanolamine in the cytosol. sn Glycero 3 phosphoethanolamine glycerophosphohydrolase (EC 3.1.4.2, 3.1.4.46), encoded by Vibrio_splendidus_S51_bc46__testmultiplegenomes.RAST.CDS.4517 or Vibrio_splendidus_S51_bc46__testmultiplegenomes.RAST.CDS.4576.

Genes: Vibrio_splendidus_S51_bc46__testmultiplegenomes.RAST.CDS.198, Vibrio_splendidus_S51_bc46__testmultiplegenomes.RAST.CDS.4068, Vibrio_splendidus_S51_bc46__testmultiplegenomes.RAST.CDS.4576, Vibrio_splendidus_S51_bc46__testmultiplegenomes.RAST.CDS.4517